Glycolysis in Nocardioides dokdonensis FR1436

Class: Carbohydrate degradation. Proteins placed by automatic annotation (unreviewed entries).

Sub-pathway: D-glyceraldehyde 3-phosphate and glycerone phosphate from D-glucose
Step 2 of 4: glucose-6-phosphate isomerase (EC 5.3.1.9). Genes: pgi (I601_3426, A0A1A9GQB3)
  alpha-D-glucose 6-phosphate = beta-D-fructose 6-phosphate [RHEA:11816]
Step 3 of 4: diphosphate--fructose-6-phosphate 1-phosphotransferase (EC 2.7.1.90). Genes: pfkA1 (I601_2693, A0A1A9GLD6)
  beta-D-fructose 6-phosphate + diphosphate = beta-D-fructose 1,6-bisphosphate + phosphate + H(+) [RHEA:13613]
Step 4 of 4: fructose-bisphosphate aldolase (EC 4.1.2.13). Genes: fba (I601_0928, A0A1A9GIN8), fda (I601_2768, A0A1A9GLN8)
  beta-D-fructose 1,6-bisphosphate = D-glyceraldehyde 3-phosphate + dihydroxyacetone phosphate [RHEA:14729]

Sub-pathway: D-glyceraldehyde 3-phosphate from glycerone phosphate
Step 1 of 1: triose-phosphate isomerase (EC 5.3.1.1). Genes: tpiA (I601_3431, A0A1A9GND3)
  D-glyceraldehyde 3-phosphate = dihydroxyacetone phosphate [RHEA:18585]

Sub-pathway: pyruvate from D-glyceraldehyde 3-phosphate
Step 2 of 5: phosphoglycerate kinase (EC 2.7.2.3). Genes: pgk (I601_3432, A0A1A9GNG6)
  (2R)-3-phosphoglycerate + ATP = (2R)-3-phospho-glyceroyl phosphate + ADP [RHEA:14801]
Step 3 of 5: phosphoglycerate mutase (2,3-diphosphoglycerate-dependent) (EC 5.4.2.11); phosphoglycerate mutase (2,3-diphosphoglycerate-independent) (EC 5.4.2.12). Genes: gpmA (I601_1846, A0A1A9GIY5)
  (2R)-2-phosphoglycerate = (2R)-3-phosphoglycerate [RHEA:15901]
Step 4 of 5: phosphopyruvate hydratase (EC 4.2.1.11). Genes: eno (I601_1976, A0A1A9GLS6)
  (2R)-2-phosphoglycerate = phosphoenolpyruvate + H2O [RHEA:10164]
Step 5 of 5: pyruvate kinase (EC 2.7.1.40). Genes: pyk (I601_3679, A0A1A9GP54)
  pyruvate + ATP = phosphoenolpyruvate + ADP + H(+) [RHEA:18157]
